Coenzyme metabolism > molybdenum cofactor synthesis > molybdopterin synthesis > molybdopterin synthase complex > catalytic subunit (CNX6)
Arabidopsis thaliana, MapMan bin assignment (Mercator4 X4, Ensembl Plants 39)

Identifier: 7.1.2.2.1
Parent bin: Coenzyme metabolism > molybdenum cofactor synthesis > molybdopterin synthesis > molybdopterin synthase complex

Genes assigned to this bin (1):
- AT2G43760 (molybdopterin biosynthesis MoaE family protein)
